Organism: Mohoua ochrocephala. Proteins placed by automatic annotation (unreviewed entries).

Member: [heparan sulfate]-glucosamine N-sulfotransferase (EC 2.8.2.8). Genes: Ndst1 (MOHOCH_R03022, A0A7K7X1A7)
  alpha-D-glucosaminyl-[heparan sulfate](n) + 3'-phosphoadenylyl sulfate = N-sulfo-alpha-D-glucosaminyl-[heparan sulfate](n) + adenosine 3',5'-bisphosphate + 2 H(+) [RHEA:21980]
Member: protein xylosyltransferase (EC 2.4.2.26). Genes: Xylt2 (MOHOCH_R10345, A0A7K7WZT8), Xylt1 (MOHOCH_R09703, A0A7K7XHR9)
  L-seryl-[protein] + UDP-alpha-D-xylose = 3-O-(beta-D-xylosyl)-L-seryl-[protein] + UDP + H(+) [RHEA:50192]
Other members. Genes: Ndst3 (MOHOCH_R04782, A0A7K7WYR4), Ndst4 (MOHOCH_R13144, A0A7K7X1E0), Ndst2 (MOHOCH_R08828, A0A7K7X3M7)

Pathway: heparan sulfate biosynthesis (glycan metabolism) in Mohoua ochrocephala.
